Lipoprotein biosynthesis (signal peptide cleavage) in Schaalia turicensis ACS-279-V-Col4

Class: Protein modification. Proteins placed by automatic annotation (unreviewed entries).

Other members. Genes: lspA (HMPREF9241_01475, K0ZDE6)
